A KEGG organism pathway
Organism: Haemophilus seminalis (Prokaryotes > Bacteria > other Gammaproteobacteria > Haemophilus)
Projected from a reference pathway through KEGG orthologs, so not all of it need apply to this organism.

Reactions:
- L-Alanine <=> D-Alanine (R00401, EC 5.1.1.1). Catalysed by alanine racemase: alr (L3077_07550).
- D-Alanine => D-Alanyl-D-alanine. ATP + 2 D-Alanine <=> ADP + Orthophosphate + D-Alanyl-D-alanine (R01150, EC 6.3.2.4). Catalysed by D-alanine-D-alanine ligase: L3077_08240.
- D-Glutamate => UDP-N-acetylmuramoyl-L-alanyl-D-glutamate. ATP + UDP-N-acetylmuramoyl-L-alanine + D-Glutamate <=> ADP + Orthophosphate + UDP-N-acetylmuramoyl-L-alanyl-D-glutamate (R02783, EC 6.3.2.9). Catalysed by UDP-N-acetylmuramoylalanine--D-glutamate ligase: murD (L3077_08260).
- L-Glutamate <=> D-Glutamate (R00260, EC 5.1.1.3). Catalysed by glutamate racemase: murI (L3077_05360).
- LL-2,6-Diaminoheptanedioate <=> meso-2,6-Diaminoheptanedioate (R02735, EC 5.1.1.7). Catalysed by diaminopimelate epimerase: dapF (L3077_01975).
- meso-2,6-Diaminoheptanedioate => L-Lysine. meso-2,6-Diaminoheptanedioate <=> L-Lysine + CO2 (R00451, EC 4.1.1.20). Catalysed by diaminopimelate decarboxylase: lysA (L3077_02245).

The pathway described above: D-Amino acid metabolism - Haemophilus seminalis
KEGG pathway hsem00470
Class: Metabolism > Metabolism of other amino acids
